Organism: Cryomyces minteri. Proteins placed by automatic annotation (unreviewed entries).

Other members. Genes: B0A49_11692 (A0A4U0VAX1), B0A49_11882 (A0A4U0VHQ5), B0A49_12231 (A0A4U0VJM7), B0A49_10709 (A0A4U0VX32), B0A49_12209 (A0A4U0VZQ1), B0A49_12219 (A0A4U0W3C3), B0A49_07396 (A0A4U0WBS3), B0A49_09117 (A0A4U0WJY2), B0A49_07346 (A0A4U0WN19), B0A49_10218 (A0A4U0WSD0), B0A49_07406 (A0A4U0X1X1), B0A49_05742 (A0A4U0X386), B0A49_04147 (A0A4U0X668), B0A49_01206 (A0A4U0XGS7), B0A49_03236 (A0A4U0XK30), B0A49_00796 (A0A4U0XMG4), B0A49_04201 (A0A4U0XMU1), B0A49_04199 (A0A4U0XRQ3), B0A49_00461 (A0A4U0XVA0), B0A49_00673 (A0A4U0XZD0), B0A49_00390 (A0A4U0Y0S0), B0A49_00241 (A0A4U0Y171), B0A49_00148 (A0A4U0Y2X8), B0A49_09586 (A0A4V5NEG7), B0A49_10657 (A0A4V6WLA0)

Pathway: glycosylphosphatidylinositol-anchor biosynthesis (glycolipid biosynthesis) in Cryomyces minteri.
